L-phenylalanine biosynthesis in Scytonema hofmannii PCC 7110

Class: Amino-acid biosynthesis. Proteins placed by automatic annotation (unreviewed entries).

Sub-pathway: phenylpyruvate from prephenate
Step 1 of 1: prephenate dehydratase (EC 4.2.1.51). Genes: pheA (WA1_39340, A0A139WZY2)
  prephenate + H(+) = 3-phenylpyruvate + CO2 + H2O [RHEA:21648]
